RNA processing > RNA 3'-end processing > mRNA polyadenylation > Cleavage and Polyadenylation Specificity Factor (CPSF) complex > nuclease component CPSF73-II
Gossypium hirsutum, MapMan bin assignment (PLAZA 5.0)

Identifier: 16.3.1.2.4
Parent bin: RNA processing > RNA 3'-end processing > mRNA polyadenylation > Cleavage and Polyadenylation Specificity Factor (CPSF) complex

Genes assigned to this bin (2):
- Gohir.A04G142900
- Gohir.D04G186200
